# Ascorbate and aldarate metabolism - Microbacterium lushaniae
KEGG pathway mlz00053
Organism: Microbacterium lushaniae (Prokaryotes > Bacteria > Actinomycetota > Microbacterium)
Genes are placed on KEGG's reference pathway by orthology. The organism may not use every step.
Class: Metabolism > Carbohydrate metabolism

## Reactions
  UDP-glucose => UDP-glucuronate. UDP-glucose + H2O + 2 NAD+ <=> UDP-glucuronate + 2 NADH + 2 H+ (R00286, EC 1.1.1.22). Catalysed by UDPglucose 6-dehydrogenase: F6J85_02895.
  L-Gulonate <=> L-Gulono-1,4-lactone. L-Gulono-1,4-lactone + H2O <=> L-Gulonate (R02933, EC 3.1.1.17). Catalysed by gluconolactonase: F6J85_14860.
  L-Ribulose 5-phosphate <=> D-Xylulose 5-phosphate (R05850, EC 5.1.3.4). Catalysed by L-ribulose-5-phosphate 4-epimerase: F6J85_11765.
  D-Glucuronolactone <=> D-Glucarate. D-Glucuronolactone + NAD+ + 2 H2O <=> D-Glucarate + NADH + H+ (R02957, EC 1.2.1.3). Catalysed by aldehyde dehydrogenase (NAD+): F6J85_16440.
  2,5-Dioxopentanoate <=> 2-Oxoglutarate. 2,5-Dioxopentanoate + NADP+ + H2O <=> 2-Oxoglutarate + NADPH + H+ (R00264, EC 1.2.1.3). Catalysed by aldehyde dehydrogenase (NAD+): F6J85_16440.
  3-Dehydro-L-gulonate => 3-Dehydro-L-gulonate 6-phosphate. 3-Dehydro-L-gulonate + ATP <=> 3-Dehydro-L-gulonate 6-phosphate + ADP (R07127, EC 2.7.1.53). Catalysed by L-xylulokinase: F6J85_13490.
